(S)-allantoin degradation in Paenibacillus montanisoli

Class: Nitrogen metabolism. Proteins placed by automatic annotation (unreviewed entries).

Sub-pathway: allantoate from (S)-allantoin
Step 1 of 1: allantoinase (EC 3.5.2.5). Genes: allB (DL346_04775, A0A328UA29)
  (S)-allantoin + H2O = allantoate + H(+) [RHEA:17029]
